MapMan bin: Chromatin organisation > histone chaperone activities > FACT histone chaperone complex > component SPT16
Species: Beta vulgaris subsp. vulgaris
Database: MapMan bin assignment (MapMan store resource 534)
Identifier: 12.2.2.1
Parent bin: Chromatin organisation > histone chaperone activities > FACT histone chaperone complex

Genes assigned to this bin (1):
- bv4_079740_muyi
